# Biotin metabolism - Enterobacteriaceae endosymbiont of Plateumaris pusilla
KEGG pathway eep00780
Organism: Enterobacteriaceae endosymbiont of Plateumaris pusilla (Prokaryotes > Bacteria > Enterobacteria > unclassified Enterobacteriaceae)
The steps and any description are KEGG's general ones. This genome's genes are matched to them by orthology.
Class: Metabolism > Metabolism of cofactors and vitamins

Pimeloyl-ACP biosynthesis, BioC-BioH pathway, malonyl-ACP => pimeloyl-ACP (module M00572, partly present)
1) Malonyl-[acyl-carrier protein] => Malonyl-[acp] methyl ester. Reaction R09543. No gene is listed for this step.
2) Malonyl-[acp] methyl ester => 3-Ketoglutaryl-[acp] methyl ester. Malonyl-[acp] methyl ester + Malonyl-[acyl-carrier protein] <=> 3-Ketoglutaryl-[acp] methyl ester + CO2 + Acyl-carrier protein (R10115, EC 2.3.1.179). Catalysed by 3-oxoacyl-[acyl-carrier-protein] synthase II: fabF (GJT83_00450).
3) 3-Ketoglutaryl-[acp] methyl ester => 3-Hydroxyglutaryl-[acp] methyl ester. 3-Ketoglutaryl-[acp] methyl ester + NADPH + H+ <=> 3-Hydroxyglutaryl-[acp] methyl ester + NADP+ (R10116, EC 1.1.1.100). Catalysed by 3-oxoacyl-[acyl-carrier protein] reductase: fabG (GJT83_00440).
4) 3-Hydroxyglutaryl-[acp] methyl ester => Enoylglutaryl-[acp] methyl ester. Reaction R10117. No gene is listed for this step.
5) Enoylglutaryl-[acp] methyl ester => Glutaryl-[acp] methyl ester. Enoylglutaryl-[acp] methyl ester + NADPH + H+ <=> Glutaryl-[acp] methyl ester + NADP+ (R10118, EC 1.3.1.10). Catalysed by enoyl-[acyl-carrier protein] reductase I: GJT83_00405.
6) Glutaryl-[acp] methyl ester => 3-Ketopimeloyl-[acp] methyl ester. Glutaryl-[acp] methyl ester + Malonyl-[acyl-carrier protein] <=> 3-Ketopimeloyl-[acp] methyl ester + CO2 + Acyl-carrier protein (R10119, EC 2.3.1.179). Catalysed by 3-oxoacyl-[acyl-carrier-protein] synthase II: fabF.
7) 3-Ketopimeloyl-[acp] methyl ester => 3-Hydroxypimeloyl-[acp] methyl ester. 3-Ketopimeloyl-[acp] methyl ester + NADPH + H+ <=> 3-Hydroxypimeloyl-[acp] methyl ester + NADP+ (R10120, EC 1.1.1.100). Catalysed by 3-oxoacyl-[acyl-carrier protein] reductase: fabG.
8) 3-Hydroxypimeloyl-[acp] methyl ester => Enoylpimeloyl-[acp] methyl ester. Reaction R10121. No gene is listed for this step.
9) Enoylpimeloyl-[acp] methyl ester => Pimeloyl-[acyl-carrier protein] methyl ester. Enoylpimeloyl-[acp] methyl ester + NADPH + H+ <=> Pimeloyl-[acyl-carrier protein] methyl ester + NADP+ (R10122, EC 1.3.1.10). Catalysed by enoyl-[acyl-carrier protein] reductase I: GJT83_00405.
10) Pimeloyl-[acyl-carrier protein] methyl ester => Pimeloyl-[acyl-carrier protein]. Reaction R09725. No gene is listed for this step.
